L-methionine biosynthesis via de novo pathway in Brevibacterium rongguiense

Class: Amino-acid biosynthesis. Proteins placed by automatic annotation (unreviewed entries).

Sub-pathway: L-homoserine from L-aspartate
Step 1 of 3: aspartate kinase (EC 2.7.2.4). Genes: GSY69_04395 (A0A6N9H589)
  L-aspartate + ATP = 4-phospho-L-aspartate + ADP [RHEA:23776]
Step 2 of 3: aspartate-semialdehyde dehydrogenase (EC 1.2.1.11). Genes: asd (GSY69_04400, A0A6N9H593)
  L-aspartate 4-semialdehyde + phosphate + NADP(+) = 4-phospho-L-aspartate + NADPH + H(+) [RHEA:24284]
Step 3 of 3: homoserine dehydrogenase (EC 1.1.1.3). Genes: GSY69_05390 (A0A6N9H5P0)
  L-homoserine + NAD(+) = L-aspartate 4-semialdehyde + NADH + H(+) [RHEA:15757]
  L-homoserine + NADP(+) = L-aspartate 4-semialdehyde + NADPH + H(+) [RHEA:15761]

Sub-pathway: O-acetyl-L-homoserine from L-homoserine
Step 1 of 1: homoserine O-acetyltransferase (EC 2.3.1.31). Genes: metXA (GSY69_02910, A0A6N9H4T9)
  L-homoserine + acetyl-CoA = O-acetyl-L-homoserine + CoA [RHEA:13701]

Not placed at a step:
Other members. Genes: metE (GSY69_13620, A0A6N9HAC3)
